External stimuli response > symbiont > symbiosis signalling pathway
Zea mays, MapMan bin assignment (PLAZA 5.0)

Identifier: 26.10.1
Parent bin: External stimuli response > symbiont
Child terms with annotated genes: External stimuli response > symbiont > symbiosis signalling pathway > LysM receptor kinase (NFR1/LYK3) (2); External stimuli response > symbiont > symbiosis signalling pathway > symbiosis factor (VAPYRIN) (2); External stimuli response > symbiont > symbiosis signalling pathway > infection-specific kinase (RINRK) (3); External stimuli response > symbiont > symbiosis signalling pathway > LysM receptor kinase (NFR5/NFP) (2); External stimuli response > symbiont > symbiosis signalling pathway > calcium cation channel (DMI1/Pollux/Castor) (3); External stimuli response > symbiont > symbiosis signalling pathway > CCaMK-IPD3 kinase complex (4); External stimuli response > symbiont > symbiosis signalling pathway > NSP1-NSP2 nodulation initiation complex (3); External stimuli response > symbiont > symbiosis signalling pathway > transcription factor (ERN1) (6); External stimuli response > symbiont > symbiosis signalling pathway > transcription factor (NIN) (9); External stimuli response > symbiont > symbiosis signalling pathway > ubiquitin E3 ligase (CERBERUS/LIN) (1)

External stimuli response > symbiont > symbiosis signalling pathway > LysM receptor kinase (NFR1/LYK3) (2):
LOC100281550 LOC100281590

External stimuli response > symbiont > symbiosis signalling pathway > symbiosis factor (VAPYRIN) (2):
LOC103626031 LOC100501920

External stimuli response > symbiont > symbiosis signalling pathway > infection-specific kinase (RINRK) (3):
LOC103632681, LOC103636227, Zm00001eb135120

External stimuli response > symbiont > symbiosis signalling pathway > LysM receptor kinase (NFR5/NFP) (2):
- LOC103633076 (serine/threonine receptor-like kinase NFP)
- LOC103639404 (serine/threonine receptor-like kinase NFP)

External stimuli response > symbiont > symbiosis signalling pathway > calcium cation channel (DMI1/Pollux/Castor) (3):
- LOC732836 (probable ion channel CASTOR)
- LOC732770 (probable ion channel POLLUX)
- LOC103631754 (putative ion channel POLLUX-like 2)

External stimuli response > symbiont > symbiosis signalling pathway > CCaMK-IPD3 kinase complex (4):
LOC103632315 LOC100383490 LOC103629392 LOC732824

External stimuli response > symbiont > symbiosis signalling pathway > NSP1-NSP2 nodulation initiation complex (3):
LOC103634103, Zm00001eb019640, Zm00001eb392980

External stimuli response > symbiont > symbiosis signalling pathway > transcription factor (ERN1) (6):
LOC100273192, LOC100383396, LOC103633756, LOC103645487, LOC103647769, Zm00001eb318920

External stimuli response > symbiont > symbiosis signalling pathway > transcription factor (NIN) (9):
LOC103631026 LOC100278991 LOC103649534 LOC103635017 LOC100191188 LOC100285205 LOC103633146 LOC103646273 LOC100381753

External stimuli response > symbiont > symbiosis signalling pathway > ubiquitin E3 ligase (CERBERUS/LIN) (1):
LOC103651710
